Organism: Bos taurus

Receptors in cell-cell communication lists:
1. ITGA5 (Integrin alpha-5): listed by ConnectomeDB2025; inferred from the human pair; PMID 9914169
2. ITGA9: listed by ConnectomeDB2025; inferred from the human pair; PMID 10944520
3. ITGAV (Integrin alpha-V): listed by ConnectomeDB2025; inferred from the human pair; PMID 9516430, 9914169
4. ITGB1 (Integrin beta-1): listed by ConnectomeDB2025; inferred from the human pair; PMID 10944520, 9914169
5. ITGB3: listed by ConnectomeDB2025; inferred from the human pair; PMID 9516430, 9914169

Ligand: ADAM15